Organism: Brenneria goodwinii. Proteins placed by automatic annotation (unreviewed entries).

Member: 6-carboxytetrahydropterin synthase (EC 4.1.2.50). Genes: BN1221_02638c (A0A0G4JWX4)
  7,8-dihydroneopterin 3'-triphosphate + H2O = 6-carboxy-5,6,7,8-tetrahydropterin + triphosphate + acetaldehyde + 2 H(+) [RHEA:27966]
Member: 7-carboxy-7-deazaguanine synthase (EC 4.3.99.3). Genes: queE (BN1221_02637, A0A0G4JW73)
  6-carboxy-5,6,7,8-tetrahydropterin + H(+) = 7-carboxy-7-carbaguanine + NH4(+) [RHEA:27974]
Member: 7-cyano-7-deazaguanine synthase (EC 6.3.4.20). Genes: queC (BN1221_00300, A0A0G4JQ54)
  7-carboxy-7-carbaguanine + NH4(+) + 2 ATP = 7-cyano-7-carbaguanine + 2 AMP + 2 diphosphate + 2 H(+) [RHEA:27982]

Pathway: 7-cyano-7-deazaguanine biosynthesis (purine metabolism) in Brenneria goodwinii.
